Ubiquinone biosynthesis in Teredinibacter turnerae T7901

Class: Cofactor biosynthesis. Proteins placed by automatic annotation (unreviewed entries).

Member: 4-hydroxybenzoate polyprenyltransferase (EC 2.5.1.39). Genes: ubiA (TERTU_4564, C5BJS3)
  all-trans-octaprenyl diphosphate + 4-hydroxybenzoate = 4-hydroxy-3-(all-trans-octaprenyl)benzoate + diphosphate [RHEA:27782]
Member: 2-methoxy-6-polyprenyl-1,4-benzoquinol methylase (EC 2.1.1.201); demethylmenaquinone methyltransferase (EC 2.1.1.163). Genes: ubiE (TERTU_3278, C5BQ15)
  a 2-methoxy-6-(all-trans-polyprenyl)benzene-1,4-diol + S-adenosyl-L-methionine = a 5-methoxy-2-methyl-3-(all-trans-polyprenyl)benzene-1,4-diol + S-adenosyl-L-homocysteine + H(+) [RHEA:28286]
  a 2-demethylmenaquinol + S-adenosyl-L-methionine = a menaquinol + S-adenosyl-L-homocysteine + H(+) [RHEA:42640]
Member: 4-hydroxy-3-polyprenylbenzoate decarboxylase (EC 4.1.1.98). Genes: ubiD (TERTU_0209, C5BLI8)
  a 4-hydroxy-3-(all-trans-polyprenyl)benzoate + H(+) = a 2-(all-trans-polyprenyl)phenol + CO2 [RHEA:41680]
Member: 3-demethylubiquinol 3-O-methyltransferase (EC 2.1.1.64); 2-polyprenyl-6-hydroxyphenol methylase (EC 2.1.1.222). Genes: ubiG (TERTU_1380, C5BSI9)
  a 3-demethylubiquinol + S-adenosyl-L-methionine = a ubiquinol + S-adenosyl-L-homocysteine + H(+) [RHEA:44380]
  a 3-(all-trans-polyprenyl)benzene-1,2-diol + S-adenosyl-L-methionine = a 2-methoxy-6-(all-trans-polyprenyl)phenol + S-adenosyl-L-homocysteine + H(+) [RHEA:31411]
Member: 3-demethoxyubiquinol 3-hydroxylase (EC 1.14.99.60). Genes: coq7 (TERTU_3123, C5BP99)
  a 5-methoxy-2-methyl-3-(all-trans-polyprenyl)benzene-1,4-diol + AH2 + O2 = a 3-demethylubiquinol + A + H2O [RHEA:50908]
Other members. Genes: ubiK (TERTU_4251, C5BI75), yhbV (TERTU_4404, C5BJ04), ubiU (TERTU_4405, C5BJ05), ubiT (TERTU_4406, C5BJ06), ubiH (TERTU_0403, C5BMD8), ubiF (TERTU_0404, C5BMD9), ubiJ (TERTU_3596, C5BRL3), ubiB (TERTU_3597, C5BRL4)
